# Protein homeostasis > proteolysis > metallopeptidase activities > M48 families > zinc metalloprotease (PGM48)

Organism: Brachypodium distachyon
Source: MapMan bin assignment (PLAZA 5.0)

Genes assigned to this bin (1):
- Bradi2g03717

Identifier: 19.4.5.5.1
Parent bin: Protein homeostasis > proteolysis > metallopeptidase activities > M48 families
